Organism: Hordeum vulgare
Source: MapMan bin assignment (PLAZA 5.0)

Genes assigned to this bin (2):
- Horvu_MOREX_2H01G039100
- Horvu_MOREX_4H01G075600

MapMan bin: Cellular respiration > tricarboxylic acid cycle > 2-oxoglutarate dehydrogenase complex > component E2
Identifier: 2.3.4.2
Parent bin: Cellular respiration > tricarboxylic acid cycle > 2-oxoglutarate dehydrogenase complex
